Two-component system - Corynebacterium canis
KEGG pathway ccaw02020
Organism: Corynebacterium canis (Prokaryotes > Bacteria > Actinomycetota > Corynebacterium)
Derived from the reference map by orthology, which does not show that the pathway is active here.
Class: Environmental Information Processing > Signal transduction

Interactions and regulation (reference wiring, genes placed by orthology)
Key: -> activation, -| inhibition, => induced expression, =| repressed expression, --- binding, -+- dissociation, ..> indirect effect, -/- lost interaction, ... state change.
Orthophosphate is linked to senX3 (relation type not given)
senX3 -> regX3 (phosphorylation)
regX3 => senX3
mprB -> mprA (phosphorylation)
mprA => hhoB
mtrB -> mtrA (phosphorylation)
mtrA => dnaA
glnD -> glnB1/glnB2

Genes
pld (CCANI_12865): Phospholipase D precursor [K01113; EC 3.1.3.1]
senX3 (CCANI_01260): Signal-transduction histidine kinase senX3 [K07768; EC 2.7.13.3]
regX3 (CCANI_01265): Sensory transduction protein regX3 [K07776]
ctaA2 (CCANI_07480): Heme A synthase [K02259; EC 1.17.99.9]
mprB (CCANI_04030): Signal transduction histidine-protein kinase/phosphatase MprB [K07653; EC 2.7.13.3]
mprA (CCANI_04025): Response regulator MprA [K07669]
hhoB (CCANI_04035): Putative serine protease HhoB precursor [K08372; EC 3.4.21.-]
mtrB (CCANI_03245): Sensor histidine kinase MtrB [K07654; EC 2.7.13.3]
mtrA (CCANI_03240): DNA-binding response regulator MtrA [K07670]
dnaA (CCANI_00005): Chromosomal replication initiator protein DnaA [K02313]
spaS (CCANI_02990): Lantibiotic subtilin precursor [K20482]
drrA4 (CCANI_03040): Daunorubicin/doxorubicin resistance ATP-binding protein DrrA [K20490]
CCANI_03045: ABC-2 family transporter protein [K20491]
citE (CCANI_03975): Citrate lyase subunit beta-like protein [K01644; EC 4.1.3.34]
dcuB (CCANI_03090): Anaerobic C4-dicarboxylate transporter DcuB [K07792]
CCANI_03775: NAD-dependent malic enzyme [K00027; EC 1.1.1.38]
narG (CCANI_05605): Nitrate reductase alpha subunit [K00370; EC 1.7.5.1, 1.7.99.-]
narH (CCANI_05600): Respiratory nitrate reductase 1 beta chain [K00371; EC 1.7.5.1, 1.7.99.-]
narX2 (CCANI_05590): Nitrate reductase-like protein NarX [K00374; EC 1.7.5.1, 1.7.99.-]
narX3 (CCANI_05595): Nitrate reductase-like protein NarX [K00373]
CCANI_00855: Putative conjugal transfer protein [K02283; EC 7.4.2.8]
CCANI_00860: hypothetical protein [K12510]
glnD (CCANI_09115): Bifunctional uridylyltransferase/uridylyl-removing enzyme [K00990; EC 2.7.7.59]
glnB1 (CCANI_09120): Nitrogen regulatory protein P-II [K04751]
glnB2 (CCANI_09130): Nitrogen regulatory protein P-II [K04751]
glnA1 (CCANI_09965): Glutamine synthetase 1 [K01915; EC 6.3.1.2]
glnA2 (CCANI_10005): putative glutamine synthetase 2 [K01915; EC 6.3.1.2]
CCANI_01585: putative acetyl-CoA acetyltransferase [K00626; EC 2.3.1.9]
hoxS (CCANI_03095): Uptake hydrogenase small subunit precursor [K06282; EC 1.12.99.6]
hyaB (CCANI_03100): Hydrogenase-1 large chain [K06281; EC 1.12.99.6]
crp (CCANI_00795): cAMP receptor protein [K10914]
ptpA (CCANI_10050): putative low molecular weight protein-tyrosine-phosphatase [K25307; EC 3.1.3.48]
